C5-Branched dibasic acid metabolism - Pseudomonas shahriarae
KEGG pathway pshh00660
Organism: Pseudomonas shahriarae (Prokaryotes > Bacteria > other Gammaproteobacteria > Pseudomonas)
Genes are placed on KEGG's reference pathway by orthology. The organism may not use every step.
Class: Metabolism > Carbohydrate metabolism

Isoleucine biosynthesis, pyruvate => 2-oxobutanoate (module M00535, partly present):
1. Pyruvate => (R)-2-Methylmalate. Reaction R07399. No gene is listed for this step.
2. (R)-2-Methylmalate <=> 2-Methylmaleate. (R)-2-Methylmalate <=> 2-Methylmaleate + H2O (R03896, EC 4.2.1.35). Catalysed by 3-isopropylmalate/(R)-2-methylmalate dehydratase large subunit: leuC (HU773_018470); 3-isopropylmalate/(R)-2-methylmalate dehydratase small subunit: leuD (HU773_018465).
3. 2-Methylmaleate <=> D-erythro-3-Methylmalate. 2-Methylmaleate + H2O <=> D-erythro-3-Methylmalate (R03898, EC 4.2.1.35). Catalysed by 3-isopropylmalate/(R)-2-methylmalate dehydratase large subunit: leuC; 3-isopropylmalate/(R)-2-methylmalate dehydratase small subunit: leuD.
4. D-erythro-3-Methylmalate <=> 2-Oxobutanoate. 2-Oxobutanoate + CO2 + NADH + H+ <=> D-erythro-3-Methylmalate + NAD+ (R00994, EC 1.1.1.85). Catalysed by 3-isopropylmalate dehydrogenase: leuB (HU773_018455).

Further reactions:
* Pyruvate => (S)-2-Acetolactate. (S)-2-Acetolactate + CO2 <=> 2 Pyruvate (R00226, EC 2.2.1.6). Catalysed by acetolactate synthase I/II/III large subunit: HU773_000555, HU773_004840, HU773_005810; acetolactate synthase I/III small subunit: ilvN (HU773_004845).
* Itaconate <=> Itaconyl-CoA. ATP + Itaconate + CoA <=> ADP + Orthophosphate + Itaconyl-CoA (R02404, EC 6.2.1.5). Catalysed by succinyl-CoA synthetase alpha subunit: sucD (HU773_008850); succinyl-CoA synthetase beta subunit: sucC (HU773_008845).
